MapMan bin: Cell cycle organisation > DNA replication > initiation > GINS DNA replication fork maintenance complex > component PSF2
Species: Chenopodium quinoa
Database: MapMan bin assignment (PLAZA 5.0)
Identifier: 13.2.2.5.2
Parent bin: Cell cycle organisation > DNA replication > initiation > GINS DNA replication fork maintenance complex

Genes assigned to this bin (2):
- AUR62012091
- LOC110715305 (DNA replication complex GINS protein PSF2-like)
